Heme A biosynthesis in Staphylococcus rostri

Class: Porphyrin-containing compound metabolism. Proteins placed by automatic annotation (unreviewed entries).

Sub-pathway: heme A from heme O
Step 1 of 1: heme a synthase (EC 1.17.99.9). Genes: ctaA (CD122_09585, A0A2K3YJ87)
  Fe(II)-heme o + 2 A + H2O = Fe(II)-heme a + 2 AH2 [RHEA:63388]
